Priestia megaterium CDC 2008724129
==================================

Carbohydrate-active enzymes of this genome, by CAZy family (locus or protein name [GenBank protein]).
Taxonomy ID: 1404
Lineage: cellular organisms; Bacteria; Bacillati; Bacillota; Bacilli; Caryophanales; Bacillaceae; Priestia
Glycoside Hydrolases (GH) in 42 proteins; GlycosylTransferases (GT) in 43 proteins; Carbohydrate Esterases (CE) in 12 proteins; Carbohydrate-Binding Modules (CBM) in 29 proteins

GH1
  ICR95_10045 (BglA) [QSF35148.1]
  ICR95_01880 [QSF33616.1]
GH2
  ICR95_03980 [QSF34012.1]
GH4
  ICR95_23250 [QSF32930.1]
  ICR95_24505 [QSF33161.1]
  ICR95_07140 [QSF34597.1]
GH13
  ICR95_18475 [QSF32129.1]
  ICR95_24200 (TreC) [QSF33106.1]
  ICR95_05600 [QSF34319.1]
  ICR95_00660 [QSF33391.1]
  ICR95_22660 [QSF32819.1]
GH14+CBM20
  ICR95_20530 [QSF32457.1]
GH23
  ICR95_25680 [QSF35868.1]
  ICR95_23000 [QSF32883.1]
  ICR95_22250 [QSF32760.1]
GH25
  ICR95_04785 [QSF34160.1]
  ICR95_05280 [QSF34256.1]
GH28
  ICR95_02730 [QSF35661.1]
GH31
  ICR95_10385 [QSF35213.1]
GH32
  ICR95_01365 [QSF35647.1]
  ICR95_11495 [QSF35422.1]
  ICR95_01235 [QSF33498.1]
GH32+CBM66+CBM66+CBM38+GH32+CBM66
  ICR95_01405 [QSF33531.1]
GH33
  ICR95_02495 [QSF33731.1]
GH36
  ICR95_21375 [QSF32600.1]
GH38
  ICR95_23985 (MngB) [QSF33064.1]
GH42
  ICR95_02735 [QSF33774.1]
GH57+GT4
  ICR95_14775 [QSF31453.1]
GH68
  ICR95_01375 [QSF33525.1]
  ICR95_01230 [QSF33497.1]
GH170
  ICR95_24520 [QSF33164.1]
  ICR95_23810 [QSF33035.1]
GH176
  ICR95_11860 [QSF35488.1]
GHnc
  ICR95_28190 [QSF36411.1]
  ICR95_25425 [QSF35994.1]
GT1
  ICR95_09000 [QSF34947.1]
  ICR95_01000 [QSF33451.1]
  ICR95_09595 [QSF35715.1]
GT2
  ICR95_24915 [QSF33241.1]
  ICR95_08220 [QSF34798.1]
  ICR95_25050 [QSF33262.1]
  ICR95_03210 [QSF33866.1]
  ICR95_27620 [QSF36271.1]
  ICR95_12680 [QSF31054.1]
  ICR95_27605 [QSF36268.1]
  ICR95_27635 [QSF36274.1]
  ICR95_11370 (PgaC) [QSF35398.1]
  ICR95_24105 [QSF33087.1]
  ICR95_03685 [QSF33955.1]
  ICR95_25025 [QSF33259.1]
  ICR95_18370 [QSF32109.1]
  ICR95_12055 [QSF35526.1]
GT2+GT2
  ICR95_11610 [QSF35444.1]
  ICR95_11620 [QSF35446.1]
GT4
  ICR95_27630 [QSF36273.1]
  ICR95_27645 [QSF36276.1]
  ICR95_25030 [QSF33260.1]
  ICR95_27560 [QSF36261.1]
  ICR95_00405 (BshA) [QSF33342.1]
  ICR95_18365 [QSF32108.1]
  ICR95_16535 [QSF31781.1]
  ICR95_27625 [QSF36272.1]
GT5
  ICR95_16715 (GlgA) [QSF31816.1]
GT26
  ICR95_25040 [QSF35825.1]
  ICR95_17905 [QSF32019.1]
GT28
  ICR95_08300 [QSF34814.1]
  ICR95_08620 [QSF34873.1]
  ICR95_17390 [QSF31920.1]
GT35
  ICR95_16710 [QSF31815.1]
GT51
  ICR95_08320 [QSF34818.1]
  ICR95_22350 [QSF32780.1]
  ICR95_00480 [QSF33357.1]
  ICR95_18230 [QSF32082.1]
GT119
  ICR95_12300 [QSF35574.1]
  ICR95_13605 (SpovE) [QSF31227.1]
  ICR95_00310 [QSF33323.1]
GT128
  ICR95_25035 [QSF33261.1]
CE4
  ICR95_19580 (PdaB) [QSF32311.1]
  ICR95_11360 (IcaB) [QSF35396.1]
  ICR95_03255 [QSF33874.1]
  ICR95_11660 [QSF35454.1]
  ICR95_10170 [QSF35172.1]
  ICR95_01770 [QSF33596.1]
  ICR95_20690 (PdaA) [QSF32487.1]
  ICR95_03040 [QSF33833.1]
  ICR95_12930 [QSF31101.1]
  ICR95_02970 [QSF33819.1]
CE9
  ICR95_26845 (NagA) [QSF36230.1]
CE14
  ICR95_00400 (Bshb1) [QSF33341.1]
CBM35+GH26
  ICR95_25005 [QSF33257.1]
CBM41+CBM41+CBM48+GH13
  ICR95_03285 (PulA) [QSF35666.1]
CBM50
  ICR95_22285 [QSF32767.1]
  ICR95_28365 [QSF36420.1]
  ICR95_03860 [QSF33990.1]
  ICR95_06920 [QSF34562.1]
  ICR95_15635 (SpoviD) [QSF31608.1]
  ICR95_08285 [QSF34811.1]
  ICR95_00055 [QSF33274.1]
  ICR95_12125 (SafA) [QSF35540.1]
  ICR95_20970 [QSF32542.1]
  ICR95_14050 [QSF31314.1]
  ICR95_12695 [QSF31057.1]
  ICR95_15480 (SafA) [QSF31578.1]
CBM50+CBM50
  ICR95_09160 [QSF34979.1]
  ICR95_08290 [QSF34812.1]
  ICR95_09395 [QSF35024.1]
CBM50+CBM50+CBM50
  ICR95_17930 [QSF32024.1]
  ICR95_04605 [QSF34126.1]
CBM50+CBM50+GH18
  ICR95_18805 [QSF32183.1]
  ICR95_00995 [QSF35646.1]
  ICR95_02045 [QSF33648.1]
CBM68+CBM48+GH13
  ICR95_16420 (PulA) [QSF31758.1]
CBMnc+GH13
  ICR95_16730 (GlgB) [QSF31819.1]